phytol salvage pathway

Organism: Prunus persica
Source: PpersicaCyc enzyme list, placed on PMN pathways by enzyme name (computationally predicted pathway/genome database)

Identifier: PWY-5107
Synonyms: phytyl-PP biosynthesis (from phytol); phytyl-diphosphate biosynthesis (from phytol)
Pathway class: Diterpenoid Biosynthesis
Linked pathways: phytyl diphosphate -> vitamin E biosynthesis (tocopherols) -> phylloquinol biosynthesis; phytol -> chlorophyll a degradation I
Evidence in the reference record: experimental
References: PMID 16306049, 16361393

Summary (from the reference record of this pathway):
General Information: During senescence chlorophyll is degraded by chlorophyllase. This results in the release of large amounts of chlorophyllide and phytol. Although the degradation pathway of chlorophyllide (see chlorophyll a degradation I) has been the subject of a number of studies, the fate of phytol is not so clear. It has been shown that chlorophyll degradation is linked to vitamin E biosynthesis (tocopherols) during senescence, prompting the hypothesis that phytol released from chlorophyll might be channeled into tocopherol synthesis via a salvage pathway. This view was further supported by the phenotype of the Arabidopsis phytol kinase mutant vte5-1. Blocking the first step of phytol salvage, the mutant seed tocopherol levels were reduced to 20% of the wild type[PMID 16361393]. Feeding experiments of Arabidopsis seedlings with radioactive phytol have indeed shown that, besides chlorophyll, free phytol is incorporated into tocopherol and a variety of undefined lipid esters [PMID 16306049]. Moreover, although it is unlikely that large amounts of phytol released from chlorophyll degradation be incorporated into phylloquinone, this compound was nevertheless identified as a product of phytol recycling along with the other lipid esters [PMID 16306049]. Enzymatic steps: Although both enzyme activities required for this pathway (phytol kinase and phytyl-P kinase activities) have been detected in plants, only the enzymes catalyzing the phytol kinase reaction has been isolated: a mutant involved in tocopherol biosynthesis in Arabidopsis (vte5-1) has been shown to be affected in phytyl-P formation. The gene affected by the mutation was subsequently shown to encode a protein with phytol kinase activity when heterologously expressed in E. coli[PMID 16361393].

Reactions in order:
1. phytol + CTP => H+ + phytyl monophosphate + CDP (EC 2.7.1.182; RXN-7683)
   enzyme: phytol kinase, encoded by Prupe.2G096700
2. phytyl monophosphate + a nucleoside triphosphate => phytyl diphosphate + a nucleoside diphosphate (EC 2.7.4; RXN-7763)
   no enzyme is linked to this step in the database

Genes (1): Prupe.2G096700
